TRNA-queuosine biosynthesis in Litchfieldella anticariensis FP35 = DSM 16096

Class: tRNA modification. Proteins placed by automatic annotation (unreviewed entries).

Member: preQ1 synthase (EC 1.7.1.13). Genes: queF (L861_09120, S2L458)
  7-aminomethyl-7-carbaguanine + 2 NADP(+) = 7-cyano-7-carbaguanine + 2 NADPH + 3 H(+) [RHEA:13409]
Member: tRNA-guanosine(34) preQ1 transglycosylase (EC 2.4.2.29). Genes: tgt (L861_19850, S2LB44)
  7-aminomethyl-7-carbaguanine + guanosine(34) in tRNA = 7-aminomethyl-7-carbaguanosine(34) in tRNA + guanine [RHEA:24104]
Member: S-adenosylmethionine:tRNA ribosyltransferase-isomerase (EC 2.4.99.17). Genes: queA (L861_19845, S2KIY4)
  7-aminomethyl-7-carbaguanosine(34) in tRNA + S-adenosyl-L-methionine = epoxyqueuosine(34) in tRNA + adenine + L-methionine + 2 H(+) [RHEA:32155]
Member: epoxyqueuosine reductase (EC 1.17.99.6). Genes: queG (L861_12110, S2L9A3)
  epoxyqueuosine(34) in tRNA + AH2 = queuosine(34) in tRNA + A + H2O [RHEA:32159]
